Organism: Aeromicrobium marinum DSM 15272. Proteins placed by automatic annotation (unreviewed entries).

Sub-pathway: (R)-pantoate from 3-methyl-2-oxobutanoate
Step 1 of 2: 3-methyl-2-oxobutanoate hydroxymethyltransferase (EC 2.1.2.11). Genes: panB (HMPREF0063_11161, E2SAV3)
  (6R)-5,10-methylene-5,6,7,8-tetrahydrofolate + 3-methyl-2-oxobutanoate + H2O = 2-dehydropantoate + (6S)-5,6,7,8-tetrahydrofolate [RHEA:11824]

Sub-pathway: beta-alanine from L-aspartate
Step 1 of 1: aspartate 1-decarboxylase (EC 4.1.1.11). Genes: panD (HMPREF0063_11604, E2SC45)
  L-aspartate + H(+) = beta-alanine + CO2 [RHEA:19497]

Sub-pathway: (R)-pantothenate from (R)-pantoate and beta-alanine
Step 1 of 1: pantoate--beta-alanine ligase (AMP-forming) (EC 6.3.2.1). Genes: panC (HMPREF0063_11605, E2SC46)
  (R)-pantoate + beta-alanine + ATP = (R)-pantothenate + AMP + diphosphate + H(+) [RHEA:10912]

Pathway: (R)-pantothenate biosynthesis (cofactor biosynthesis) in Aeromicrobium marinum DSM 15272.
